Biotin biosynthesis in Prauserella marina

Class: Cofactor biosynthesis. Proteins placed by automatic annotation (unreviewed entries).

Sub-pathway: 7,8-diaminononanoate from 8-amino-7-oxononanoate (SAM route)
Step 1 of 1: adenosylmethionine--8-amino-7-oxononanoate transaminase (EC 2.6.1.62). Genes: bioA (SAMN05421630_102605, A0A222VLX0)
  (8S)-8-amino-7-oxononanoate + S-adenosyl-L-methionine = S-adenosyl-4-methylsulfanyl-2-oxobutanoate + (7R,8S)-7,8-diammoniononanoate [RHEA:16861]

Sub-pathway: biotin from 7,8-diaminononanoate
Step 1 of 2: dethiobiotin synthase (EC 6.3.3.3). Genes: bioD (SAMN05421630_102607, A0A222VMH8)
  (7R,8S)-7,8-diammoniononanoate + CO2 + ATP = (4R,5S)-dethiobiotin + ADP + phosphate + 3 H(+) [RHEA:15805]
Step 2 of 2: biotin synthase (EC 2.8.1.6). Genes: bioB (SAMN05421630_102608, A0A222VM60)
  (4R,5S)-dethiobiotin + (sulfur carrier)-SH + 2 reduced [2Fe-2S]-[ferredoxin] + 2 S-adenosyl-L-methionine = (sulfur carrier)-H + biotin + 2 5'-deoxyadenosine + 2 L-methionine + 2 oxidized [2Fe-2S]-[ferredoxin] [RHEA:22060]
